# Biotin metabolism - Molossus molossus (Pallas's mastiff bat)
KEGG pathway mmf00780
Organism: Molossus molossus (Pallas's mastiff bat) (Eukaryotes > Animals > Mammals > Chiroptera)
The steps and any description are KEGG's general ones. This genome's genes are matched to them by orthology.
Class: Metabolism > Metabolism of cofactors and vitamins

Reactions
* Malonyl-[acp] methyl ester => 3-Ketoglutaryl-[acp] methyl ester. Malonyl-[acp] methyl ester + Malonyl-[acyl-carrier protein] <=> 3-Ketoglutaryl-[acp] methyl ester + CO2 + Acyl-carrier protein (R10115, EC 2.3.1.179). Catalysed by 3-oxoacyl-[acyl-carrier-protein] synthase II: OXSM (118632920).
* Glutaryl-[acp] methyl ester => 3-Ketopimeloyl-[acp] methyl ester. Glutaryl-[acp] methyl ester + Malonyl-[acyl-carrier protein] <=> 3-Ketopimeloyl-[acp] methyl ester + CO2 + Acyl-carrier protein (R10119, EC 2.3.1.179). Catalysed by 3-oxoacyl-[acyl-carrier-protein] synthase II: OXSM.
* Biotin => Biotinyl-5'-AMP. ATP + Biotin <=> Diphosphate + Biotinyl-5'-AMP (R01074, EC 6.3.4.10, 6.3.4.11, 6.3.4.15, 6.3.4.9). Catalysed by biotin---protein ligase: HLCS (118617233).
* Biotinyl-5'-AMP => Holo-[carboxylase]. Biotinyl-5'-AMP + Apo-[carboxylase] <=> AMP + Holo-[carboxylase] (R05145, EC 6.3.4.10, 6.3.4.11, 6.3.4.15, 6.3.4.9). Catalysed by biotin---protein ligase: HLCS.
* Biocytin => L-Lysine + Biotin. Biocytin + H2O <=> Biotin + L-Lysine (R01077, EC 3.5.1.12). Catalysed by biotinidase: BTD (118633287).
